Lipoprotein biosynthesis (diacylglyceryl transfer) in Paracoccus thiocyanatus

Class: Protein modification. Proteins placed by automatic annotation (unreviewed entries).

Member: phosphatidylglycerol--prolipoprotein diacylglyceryl transferase (EC 2.5.1.145). Genes: lgt (DIE28_00815, A0A3D8PFL1)
  L-cysteinyl-[prolipoprotein] + a 1,2-diacyl-sn-glycero-3-phospho-(1'-sn-glycerol) = an S-1,2-diacyl-sn-glyceryl-L-cysteinyl-[prolipoprotein] + sn-glycerol 1-phosphate + H(+) [RHEA:56712]
